Organism: Nonomuraea jabiensis. Proteins placed by automatic annotation (unreviewed entries).

Member: glutathione gamma-glutamate hydrolase (EC 3.4.19.13); gamma-glutamyltransferase (EC 2.3.2.2). Genes: HD596_004304 (A0A7W9G5H5)
  an S-substituted glutathione + H2O = an S-substituted L-cysteinylglycine + L-glutamate [RHEA:59468]
  glutathione + H2O = L-cysteinylglycine + L-glutamate [RHEA:28807]
  an N-terminal (5-L-glutamyl)-[peptide] + an alpha-amino acid = 5-L-glutamyl amino acid + an N-terminal L-alpha-aminoacyl-[peptide] [RHEA:23904]

Pathway: glutathione metabolism (sulfur metabolism) in Nonomuraea jabiensis.
